Adenosylcobalamin biosynthesis in Nitrobacter hamburgensis X14

Class: Cofactor biosynthesis. Proteins placed by automatic annotation (unreviewed entries).

Sub-pathway: adenosylcobalamin from cob(II)yrinate a,c-diamide
Step 2 of 7: corrinoid adenosyltransferase (EC 2.5.1.17). Genes: Nham_3482 (Q1QHT6)
  2 cob(II)alamin + reduced [electron-transfer flavoprotein] + 2 ATP = 2 adenosylcob(III)alamin + 2 triphosphate + oxidized [electron-transfer flavoprotein] + 3 H(+) [RHEA:28671]
  2 cob(II)yrinate a,c diamide + reduced [electron-transfer flavoprotein] + 2 ATP = 2 adenosylcob(III)yrinate a,c-diamide + 2 triphosphate + oxidized [electron-transfer flavoprotein] + 3 H(+) [RHEA:11528]
